# Carbohydrate metabolism > nucleotide sugar biosynthesis > GDP-D-mannose biosynthesis

Organism: Phyllostachys edulis
Source: MapMan bin assignment (PLAZA 5.0)

Carbohydrate metabolism > nucleotide sugar biosynthesis > GDP-D-mannose biosynthesis > GDP-D-mannose pyrophosphorylase (VTC1) (5):
PH02Gene00211, PH02Gene03511, PH02Gene11421, PH02Gene20662, PH02Gene30752

Carbohydrate metabolism > nucleotide sugar biosynthesis > GDP-D-mannose biosynthesis > GDP-D-mannose pyrophosphorylase activator (KONJAC) (2):
PH02Gene19784, PH02Gene29066

Carbohydrate metabolism > nucleotide sugar biosynthesis > GDP-D-mannose biosynthesis > GDP-D-mannose pyrophosphohydrolase (NUDT9) (2):
- PH02Gene07489
- PH02Gene34427

Identifier: 3.13.1
Parent bin: Carbohydrate metabolism > nucleotide sugar biosynthesis
Child terms with annotated genes: Carbohydrate metabolism > nucleotide sugar biosynthesis > GDP-D-mannose biosynthesis > GDP-D-mannose pyrophosphorylase (VTC1) (5); Carbohydrate metabolism > nucleotide sugar biosynthesis > GDP-D-mannose biosynthesis > GDP-D-mannose pyrophosphorylase activator (KONJAC) (2); Carbohydrate metabolism > nucleotide sugar biosynthesis > GDP-D-mannose biosynthesis > GDP-D-mannose pyrophosphohydrolase (NUDT9) (2)
